# LOC103833795 targets

Organism: Brassica rapa
Source: PlantRegMap
Method: promoter motif matches that lie in conserved elements or pass the FunTFBS conservation filter

Targets with a functional binding site (FunTFBS) (274):
LOC103832463, LOC103875233, LOC103849773, LOC103842730, LOC103835252, LOC103845185, LOC103871789, LOC103873881, LOC103850054, LOC103870088, LOC103851636, LOC103839946, LOC103841661, LOC103835171, LOC103846587, LOC103846584, LOC103836897, LOC103854463, LOC103868160, LOC103845117, LOC103859616, LOC103850186, LOC103831542, LOC103867589, LOC103835172,
LOC103870345, LOC103842277, LOC103857079, LOC103873727, LOC103855258, LOC103843655, LOC103841150, LOC103846025, LOC103850610, LOC103856187, LOC103845449, LOC103829671, LOC103841122, LOC103836872, LOC103842499, LOC103865936, LOC103831740, LOC103849253, LOC103863841, LOC103862163, LOC103837897, LOC103870528, LOC103872462, LOC103829941, LOC103870837,
LOC103870995, LOC103857739, LOC103842498, LOC103836898, LOC103836718, LOC103867212, LOC103827676, LOC103855068, LOC103874624, LOC103870624, LOC103860771, LOC103871858, LOC103831007, LOC103831803, LOC103859887, LOC103870525, LOC103832527, LOC103836597, TRNAV-AAC, LOC103855651, LOC103828637, LOC103872721, LOC103870264, LOC103832557, LOC103855458,
LOC103830444, LOC103831720, LOC103835203, LOC103845414, LOC103831911, LOC103857198, LOC103832115, LOC103837904, LOC103829942, LOC103827939, LOC103869709, LOC103840670, LOC103859857, LOC103872617, LOC103852647, LOC103845807, LOC103841216, LOC103865500, LOC103868192, LOC103870894, LOC103831316, LOC103827695, LOC103854570, LOC103857624, LOC103851724,
LOC103851414, LOC103866990, LOC103828568, LOC103868135, LOC103863604, LOC103871898, LOC103835990, LOC103837511, LOC103852376, LOC103869601, LOC103866682, LOC103853554, LOC103845166, LOC103842497, LOC103832884, LOC103830608, LOC103832954, LOC103827675, LOC103856579, LOC103836086, LOC103831356, LOC103872124, LOC103837187, LOC103845248, LOC103872778,
LOC103864291, LOC103857342, LOC103875451, LOC103869740, LOC103858600, LOC103842559, LOC103858052, LOC103870130, LOC103832837, LOC103834441, LOC103868060, LOC103831979, LOC103857524, LOC103860398, LOC103835201, LOC103847205, LOC103865855, LOC103834015, LOC103852099, LOC103857611, LOC103839558, LOC103874045, LOC103845247, LOC103872895, LOC103868926,
LOC103827674, LOC103868920, LOC103870348, LOC103853864, LOC103873726, LOC103833876, LOC103859542, LOC103850960, LOC103871852, LOC103869530, LOC103855760, LOC103842054, LOC103837509, LOC103854742, LOC103868951, LOC103845546, LOC103831658, LOC103852593, LOC103831909, LOC103854980, LOC103837581, LOC103858979, LOC103866383, LOC103866501, LOC103856952,
LOC103852260, LOC103855753, LOC103838786, LOC103832474, LOC103871111, LOC103843266, LOC103858836, LOC103868852, LOC103842584, LOC103868194, LOC103837796, LOC103851000, LOC103832556, LOC103864292, LOC103859886, LOC103873714, LOC103870633, LOC103850612, LOC103859677, LOC103859166, LOC103850519, LOC103859167, LOC103855455, LOC103855570, LOC103834005,
LOC103833166, LOC103861418, LOC103869167, LOC103870893, LOC103844603, LOC103833878, LOC103865810, LOC103846661, LOC103836719, LOC103874743, LOC103844986, LOC103865019, LOC103855991, LOC103870802, LOC103842082, LOC103830761, LOC103861077, LOC103831978, LOC103851385, LOC103847662, LOC103855755, LOC103872580, LOC103832461, LOC103857026, LOC103870046,
LOC103864677, LOC103870739, LOC103843700, LOC103865652, LOC103862963, LOC103833190, LOC103851711, LOC103856750, LOC103866694, LOC103857785, LOC103858746, LOC103865527, LOC103870619, LOC103835470, LOC103870037, LOC103863485, LOC103834876, LOC103848884, LOC103835988, LOC103859268, LOC103870658, LOC103874137, LOC103850836, LOC103834865, LOC103830393,
LOC103833187, LOC103864337, LOC103841026, LOC103834778, LOC103872123, TRNAM-CAU, LOC103852956, LOC103851431, LOC103839096, LOC103855867, LOC103861259, LOC103843689, LOC103828733, LOC103853512, LOC103858446, LOC103871897, LOC103840165, LOC103871527, LOC103853240, LOC103859787, LOC103831544, LOC103872275, LOC103871526, LOC103868925

Targets with a motif in a conserved element (1483):
LOC103850074, LOC103842317, LOC103836796, LOC103856301, LOC103843969, LOC103842112, LOC103845623, LOC103830370, LOC103867715, LOC103836021, LOC103836310, LOC103854992, LOC103846211, LOC103845618, LOC103847001, LOC103859454, LOC103848933, LOC103859770, LOC103865352, LOC103864104, LOC103830632, LOC103857128, LOC103831530, LOC103857402, LOC103864699,
LOC103865327, LOC103870581, LOC103851434, LOC103853422, LOC103865428, LOC103842175, LOC103845826, LOC103843854, LOC103872950, LOC103835935, LOC103838223, LOC103836944, LOC103834020, LOC103858533, LOC103835997, LOC103860790, LOC103841689, LOC103837076, LOC103856720, LOC103868649, LOC103846900, LOC103841387, LOC103872785, LOC103856897, LOC103872332,
LOC103870666, LOC103851799, LOC103832970, TRNAN-GUU, LOC103871408, LOC103833703, LOC103836455, LOC103860558, LOC103874343, LOC103836599, LOC103870491, LOC103837069, LOC103834664, LOC103833164, LOC103859102, LOC103838240, LOC103845084, LOC103867114, LOC103827555, LOC103838116, LOC103846641, LOC103849064, LOC103836853, LOC103861687, LOC103873023,
LOC103856362, LOC103840179, LOC103849710, LOC103835213, LOC103872855, LOC103860733, LOC103855922, LOC103841232, LOC103829042, LOC103851746, LOC103856304, LOC103837499, LOC103835044, LOC103844014, LOC103834385, LOC103866508, LOC103850359, LOC103843375, LOC103861848, LOC103859028, LOC103862719, LOC103870298, LOC103866677, LOC103854213, LOC103848620,
LOC103836472, LOC103861911, LOC103836025, TRNAS-CGA, LOC103866896, LOC103856761, LOC103866935, LOC103850804, LOC103838251, LOC103846400, LOC103843765, LOC103843376, LOC103869498, LOC103862233, LOC103853567, LOC103864160, LOC103867665, LOC103830755, LOC103866795, LOC103856378, LOC103841551, LOC103846844, LOC103829630, LOC103854703, LOC103847275,
LOC103873957, LOC103848511, LOC103874907, LOC103856430, LOC103834101, LOC103830343, LOC103844577, LOC103861952, LOC103834253, LOC103847362, LOC103846374, LOC103869210, LOC103852416, LOC103871481, LOC103841283, LOC103845327, LOC103841808, LOC103842854, LOC103870468, LOC103832366, LOC103831053, LOC103868110, LOC103827656, LOC103846643, LOC103835372,
LOC103870713, LOC103861569, LOC103872745, LOC103861247, LOC103869657, LOC103871373, LOC103843987, LOC103827829, LOC103856545, LOC103841125, LOC103874033, LOC103872590, LOC103868279, LOC103875290, LOC103852869, LOC103862776, LOC103866854, LOC103864672, LOC103841366, LOC103862927, LOC103874678, LOC103846505, LOC103838956, LOC103858114, LOC103865311,
LOC103850676, LOC103871868, LOC103828081, LOC103844556, LOC103843540, LOC103835396, LOC103842696, LOC103874061, LOC103840190, LOC103867103, LOC103842701, TRNAC-GCA, LOC103850873, LOC103830395, LOC103858240, LOC103829314, LOC103842343, LOC103871480, TRNAP-UGG, LOC103872024, LOC103859086, LOC103867085, TRNAS-GCU, LOC103828172, LOC103830728,
LOC103856494, LOC103839622, LOC103847133, LOC103833739, LOC103827626, LOC103837868, LOC103873979, LOC103846753, LOC103871813, LOC103836312, LOC103872323, LOC103850545, LOC103843958, LOC103851214, LOC103847595, LOC103845265, LOC103841694, LOC103834721, LOC103872727, LOC103870274, LOC103827735, LOC103852042, LOC103834191, LOC103830872, LOC103848908,
LOC103851860, LOC103840485, LOC103866388, LOC103874751, LOC103851657, LOC103832766, LOC103856593, LOC103857241, LOC103855817, LOC103852706, LOC103872759, LOC103868950, LOC103847119, LOC103852628, LOC103860562, LOC103868924, LOC103862267, LOC103846005, LOC103836669, LOC103866981, LOC103859109, LOC103838144, LOC103829556, LOC103841570, LOC103858145,
LOC103847123, LOC103841323, LOC103843500, LOC103861624, LOC103829276, LOC103828169, LOC103838140, LOC103835440, LOC103871018, LOC103865991, TRNAG-GCC, LOC103835147, LOC103840458, LOC103855322, LOC103838642, LOC103843356, LOC103862248, LOC103866098, LOC103846943, LOC103865677, LOC103864791, LOC103836797, LOC103831868, LOC103866793, LOC103827606,
LOC103853257, LOC103864270, LOC103870262, LOC103831601, LOC103872038, LOC103831307, LOC103856493, LOC103850779, LOC103870636, LOC103830661, LOC103852551, LOC103870294, LOC103850708, LOC103830729, LOC103841734, LOC103828201, LOC103843434, LOC103853089, LOC103828561, LOC103848861, LOC103852714, LOC103834407, LOC103867588, LOC103861685, LOC103836085,
LOC103857579, LOC103845380, LOC103866347, LOC103828528, LOC103831165, LOC103844558, LOC103249160, LOC103833699, LOC103833309, LOC103833399, LOC103856361, LOC103858120, LOC103839107, LOC103859057, LOC103845603, LOC103836198, LOC103842178, LOC103858995, LOC103832839, LOC103830397, LOC103844321, LOC103842583, LOC103831908, LOC103850620, LOC103853345,
LOC103859128, LOC103853218, LOC103843497, LOC103851121, LOC103841367, LOC103870154, LOC103856557, LOC103863424, LOC103841554, LOC103844080, LOC103850367, LOC103866117, LOC103873938, LOC103853229, LOC103874327, LOC103850680, LOC103867968, LOC103834935, LOC103865271, LOC103830329, LOC103843008, LOC103866717, LOC103853859, LOC103871367, LOC103859418,
LOC103849661, LOC103837601, LOC103838060, LOC103857810, LOC103854951, LOC103859331, LOC103862338, LOC103829081, LOC103865254, LOC103859411, LOC103847968, LOC103863374, LOC103844582, LOC103867839, LOC103847841, LOC103859895, LOC103862295, LOC103836089, LOC103858474, LOC103848046, LOC103845672, LOC103853303, LOC103863868, LOC103872709, LOC103835566,
LOC103859748, LOC103872735, LOC103839746, LOC103831682, LOC103858108, LOC103830888, LOC103830860, LOC103858915, LOC103843771, LOC103873754, LOC103850517, LOC103859125, LOC103874568, LOC103837743, LOC103874025, LOC103870725, LOC103847272, LOC103843681, LOC103831807, LOC103866402, LOC103831595, LOC103866759, LOC103841235, LOC103858245, LOC103866620,
LOC103850584, LOC103864460, LOC103865634, LOC103869578, LOC103832028, LOC103845250, LOC103870302, LOC103846514, LOC103846822, LOC103842092, LOC103862970, LOC103847524, LOC103844233, LOC103841308, LOC103871750, LOC103843027, LOC103845395, LOC103862411, LOC103830543, LOC103833420, LOC103870942, LOC103851332, LOC103875187, LOC103838053, LOC103850857,
LOC103849071, LOC103836979, LOC103855215, LOC103860412, LOC103838043, LOC103862345, LOC103841707, LOC103872473, LOC103875460, LOC103854186, LOC103830759, LOC103829201, LOC103866810, LOC103851867, LOC103832118, LOC103855518, LOC103846996, LOC103853829, LOC103869154, LOC103868928, LOC103855135, LOC103870492, LOC103869999, LOC103843593, LOC103853831,
LOC103841602, LOC103840715, LOC103870493, TRNAQ-CUG, LOC103855936, LOC103865907, LOC103845589, LOC103864465, LOC103842255, LOC103843692, LOC103866241, LOC103841284, LOC103860826, LOC103869940, LOC103830141, LOC103864308, LOC103850585, LOC103875388, LOC103852725, LOC103844178, LOC103840900, LOC103874225, LOC103859084, LOC103831986, LOC103837155,
TRNAS-AGA, LOC103855880, LOC103847073, LOC103841300, LOC103867413, LOC103858480, LOC103866668, LOC103859319, LOC103835863, LOC103862589, LOC103832596, LOC103855840, LOC103854395, LOC103859060, LOC103842550, LOC103839051, LOC103845095, LOC103873976, LOC103851606, LOC103841927, LOC103845980, LOC103874632, TRNAA-CGC, LOC103875031, LOC103861891,
LOC103851274, LOC103845181, LOC103837672, LOC103867877, LOC103870308, LOC103846968, LOC103846258, LOC103850961, LOC103831698, LOC103831469, LOC103843605, TRNAE-CUC, LOC103845713, LOC103847555, LOC103858885, LOC103869042, LOC103843515, LOC103836630, LOC103830399, LOC103841538, LOC103861113, LOC103870511, LOC103846190, LOC103851301, LOC103831173,
LOC103835331, LOC103870293, LOC103833639, TRNAA-UGC, LOC103841986, LOC103858562, LOC103835832, LOC103848368, LOC103834112, LOC103851018, LOC103859761, LOC103847250, LOC103837367, LOC103843467, LOC103870456, LOC103856969, LOC103831220, LOC103830398, LOC103847564, LOC103859808, LOC103849776, LOC103828105, LOC103837717, LOC103863507, LOC103827779,
LOC103844332, LOC103830654, LOC103854065, LOC103841437, LOC103863807, LOC103856312, LOC103865283, LOC103851903, LOC103848166, LOC103842244, LOC103836051, LOC103873859, LOC103859294, LOC103834589, LOC103864263, LOC103874752, LOC103837606, LOC103846906, LOC103830344, LOC103856268, LOC103857243, LOC103857242, LOC103873174, LOC103839813, LOC103832353,
LOC103831819, LOC103863261, LOC103862024, LOC103839030, LOC103854344, LOC103854583, LOC103867407, LOC103865588, LOC103855439, LOC103849290, LOC103842098, LOC103873755, LOC103846403, LOC103830982, LOC103835821, LOC103835400, LOC103873196, LOC103864032, LOC103842979, LOC103852973, LOC103871282, LOC103828093, TRNAT-AGU, LOC103845587, LOC103833737,
LOC103836334, LOC103860985, LOC103859358, LOC103860644, LOC103827964, LOC103847575, LOC103842855, LOC103867199, LOC103832170, LOC103863315, LOC103845262, LOC103830273, LOC103858515, LOC103865722, LOC103865746, LOC103874351, LOC103843674, LOC103859834, LOC103850233, LOC103827616, LOC103843464, LOC103869718, LOC103840034, LOC103835904, LOC103834946,
LOC103836512, LOC103869377, LOC103872804, LOC103855112, TRNAR-ACG, LOC103852049, LOC103855456, LOC103841120, LOC103860557, LOC103874158, LOC103862865, LOC103851518, LOC103854496, LOC103866353, LOC103839436, LOC103834128, LOC103830622, LOC103831429, LOC103860749, LOC103850875, LOC103841528, LOC103835652, LOC103857991, LOC103869531, LOC103827634,
LOC103840391, LOC103828137, LOC103863405, LOC103837787, LOC103851782, LOC103869122, LOC103847420, LOC103866237, LOC103840717, LOC103873803, LOC103867272, LOC103850454, LOC103830856, LOC103846523, LOC103869041, LOC103862420, LOC103874487, LOC103867190, LOC103842850, LOC103866875, LOC103830102, LOC103847190, LOC103843566, LOC103867174, LOC103870577,
LOC103850947, LOC103866785, LOC103834192, LOC103871093, LOC103869584, LOC103864169, LOC103872390, LOC103846977, LOC103872306, LOC103873865, LOC103855224, LOC103842067, LOC103837239, LOC103845174, LOC103827604, LOC103858361, LOC103842508, LOC103860312, LOC103871618, LOC103873861, LOC103844015, LOC103827745, LOC103843051, LOC103855268, TRNAL-AAG,
LOC103849775, LOC103860812, LOC103866672, LOC103855153, LOC103831299, TRNAR-UCU, LOC103856689, LOC103841851, LOC103854575, LOC103859538, LOC103863277, TRNAS-UGA, LOC103860646, LOC103869509, LOC103872208, LOC103847090, LOC103871384, LOC103855663, LOC103835666, LOC103860359, LOC103829151, LOC103848231, TRNASTOP-CUA, LOC103853641, LOC103851798,
LOC103855984, LOC103874938, LOC103831094, LOC103873310, LOC103874909, LOC103831824, LOC103859688, LOC103839815, LOC103875289, LOC103858682, LOC103844149, LOC103836281, LOC103857775, LOC103828744, LOC103866853, LOC103870086, LOC103851268, LOC103852683, LOC103866118, LOC103865253, LOC103828674, LOC103854347, LOC103849030, LOC103850318, LOC103855102,
LOC103844101, LOC103872567, LOC103843545, LOC103875220, LOC103873281, LOC103871069, LOC103829910, LOC103829606, LOC103850180, LOC103843177, LOC103857201, LOC103829347, LOC103870104, LOC103857886, LOC103853752, LOC103836981, LOC103837971, LOC103844636, LOC103852153, LOC103843965, LOC103871529, LOC103832015, LOC103868359, LOC103840646, LOC103836876,
LOC103853276, LOC103838908, LOC103849153, LOC103852423, LOC103874455, LOC103851502, LOC103873002, LOC103845857, LOC103847043, LOC103856715, LOC103861568, LOC103850040, LOC103848477, LOC103860804, LOC103843818, LOC103850920, LOC103857077, LOC103847508, LOC103857449, LOC103837603, LOC103828577, LOC103847483, LOC103851432, LOC103834156, LOC103838238,
LOC103858739, LOC103832375, LOC103873732, LOC103859055, LOC103855131, LOC103848014, LOC103848458, LOC103871190, LOC103868500, LOC103829232, LOC103843028, LOC103853336, LOC103869257, LOC103857597, LOC103869084, LOC103843546, LOC103867502, LOC103855327, LOC103854645, LOC103845099, LOC103873294, LOC103861245, LOC103837602, LOC103845100, LOC103870544,
LOC103852944, LOC103858908, LOC103843649, LOC103836440, LOC103835800, LOC103830295, LOC103858294, LOC103845723, LOC103844063, LOC103868190, LOC103874382, LOC103829960, LOC103857406, LOC103841628, LOC103842040, LOC103871284, LOC103854015, LOC103866559, LOC103855275, LOC103863124, LOC103832285, LOC103851742, LOC103852060, LOC103854266, LOC103835106,
LOC103850679, LOC103845047, LOC103833828, LOC103874316, LOC103866642, LOC103853568, LOC103836177, LOC103846999, LOC103832365, LOC103847598, LOC103846988, LOC103850681, LOC103869604, LOC103834331, LOC103874364, LOC103872014, LOC103846208, LOC103862717, LOC103872591, LOC103856005, LOC103839174, LOC103873049, LOC103837764, LOC103843488, LOC103834410,
LOC103838881, LOC103832350, LOC103869882, LOC103857607, LOC103844401, LOC103847452, LOC103828507, LOC103862375, LOC103859287, LOC103855416, LOC103828980, LOC103846388, LOC103827608, LOC103829255, LOC103850415, LOC103864265, LOC103834139, LOC103851524, LOC103858046, LOC103862481, LOC103863426, LOC103857606, LOC103870888, LOC103845252, LOC103864425,
LOC103872404, LOC103833543, LOC103861182, LOC103836892, LOC103868617, LOC103851114, LOC103866953, LOC103859410, LOC103875394, LOC103828051, LOC103852852, LOC103848419, LOC103841818, LOC103869160, LOC103856717, LOC103867082, LOC103857686, LOC103831182, LOC103855058, LOC103854137, LOC103857824, LOC103867324, LOC103862917, TRNAH-GUG, LOC103844699,
LOC103850716, LOC103866576, LOC103837540, LOC103842117, LOC103862587, LOC103834818, LOC103836609, LOC103874040, LOC103846289, LOC103862368, LOC103854524, LOC103866495, TRNAA-AGC, LOC103859161, LOC103847268, LOC103863145, LOC103834643, LOC103859751, LOC103853465, LOC103853045, TRNAL-CAG, LOC103864023, LOC103843591, LOC103851427, LOC103872806,
LOC103855502, LOC103847697, LOC103862486, LOC103831683, LOC103856249, LOC103835288, LOC103859825, LOC103846676, LOC103839367, LOC103837871, LOC103856099, LOC103832270, LOC103836645, LOC103868498, LOC103845516, LOC103829173, LOC103874564, LOC103843816, LOC103831560, LOC103872293, LOC103830886, LOC103834312, LOC103855214, LOC103872571, LOC103868723,
LOC103850935, LOC103874533, LOC103858508, LOC103828023, LOC103839903, LOC103835167, LOC103844845, LOC103831793, LOC103844789, LOC103850699, LOC103835209, LOC103860635, LOC103835742, LOC103827597, LOC103872846, LOC103874506, LOC103868725, LOC103865709, LOC103867191, LOC103832397, LOC103830492, LOC103855085, LOC103842925, LOC103872090, LOC103857575,
LOC103871261, LOC103829063, LOC103846468, LOC103850780, LOC103838515, LOC103841321, LOC103835740, LOC103840841, LOC103851752, LOC103857182, LOC103831511, LOC103846141, LOC103840528, LOC103865774, LOC103875226, LOC103842581, LOC103844412, LOC103834884, LOC103852481, LOC103873560, LOC103832239, LOC103850396, LOC103855195, LOC103863428, LOC103851069,
LOC103870651, LOC103831170, LOC103872195, LOC103858203, LOC103831860, LOC103848258, LOC103849206, LOC103836394, LOC103841019, LOC103836323, LOC103842689, LOC103866885, LOC103848617, LOC103869941, LOC103873180, LOC103861246, LOC103858583, LOC103847121, LOC103840264, LOC103867344, LOC103861040, LOC103864743, TRNAV-GAC, LOC103829527, LOC103830097,
LOC103845777, LOC103871628, LOC103874540, LOC103848870, LOC103838139, LOC103869116, LOC103847541, LOC103829245, LOC103835965, LOC103863384, LOC103836514, LOC103855707, LOC103855420, LOC103868005, LOC103875287, LOC103862842, LOC103848827, LOC103875164, LOC103847419, LOC103870915, LOC103835339, LOC103853367, LOC103870778, LOC103836337, LOC103869935,
LOC103855296, LOC103841511, LOC103837776, LOC103870223, LOC103859759, LOC103844019, LOC103828095, LOC103832949, LOC103865044, LOC103867175, LOC103845415, LOC103867700, LOC103864015, LOC103870305, LOC103853231, LOC103865090, LOC103831863, LOC103856554, LOC103842896, LOC103836910, LOC103853200, LOC103873215, LOC103858123, LOC103831441, LOC103844196,
LOC103859554, LOC103837921, LOC103865723, LOC103871531, LOC103830806, LOC103851028, LOC103841585, LOC103836054, LOC103831034, LOC103831019, LOC103851527, LOC103852176, LOC103872904, LOC103863493, LOC103868499, LOC103837704, LOC103846694, LOC103871620, LOC103843541, LOC103855974, LOC103875386, LOC103872468, LOC103851924, LOC103870529, LOC103842541,
LOC103830284, LOC103846721, LOC103832768, LOC103857555, LOC103856721, LOC103872347, LOC103842129, LOC103846873, LOC103865589, LOC103844839, LOC103862714, LOC103851096, LOC103835420, LOC103865906, LOC103871882, LOC103862412, LOC103835326, LOC103842199, LOC103869367, LOC103839325, LOC103866309, LOC103874539, LOC103868098, LOC103827883, LOC103863853,
LOC103837369, LOC103852010, LOC103862009, LOC103844415, LOC103871151, LOC103867557, LOC103829051, LOC103865786, LOC103835618, LOC103842068, LOC103873170, LOC103845249, LOC103851346, LOC103861618, LOC103873937, LOC103847576, LOC103843973, LOC103834696, LOC103843672, LOC103857393, LOC103839088, LOC103863495, LOC103834426, LOC103837564, LOC103859290,
LOC103870976, LOC103843547, LOC103846285, LOC103841579, LOC103868237, LOC103834960, LOC103844177, LOC103834476, LOC103845271, LOC103869914, LOC103832181, LOC103866316, LOC103872635, LOC103856328, LOC103843815, LOC103854303, LOC103850718, LOC103867765, LOC103867618, LOC103864310, LOC103865747, LOC103845416, LOC103845804, LOC103832210, LOC103830281,
LOC103829558, LOC103858863, LOC103853731, LOC103866088, LOC103875123, LOC103874017, LOC103866593, LOC103865880, LOC103840168, LOC103864119, LOC103827627, LOC103874210, LOC103852672, LOC103858848, LOC103872142, LOC103841699, LOC103864260, LOC103838196, LOC103875395, LOC103867599, LOC103844320, LOC103832016, LOC103844400, LOC103840209, LOC103856869,
LOC103855167, LOC103829952, LOC103873295, LOC103844776, LOC103860516, LOC103833848, LOC103854554, LOC103864247, LOC103827954, LOC103868789, LOC103837467, LOC103849864, LOC103852053, LOC103846901, LOC103839105, LOC103851803, LOC103873407, LOC103874363, LOC103859466, LOC103849768, LOC103844622, LOC103853790, LOC103860950, LOC103864778, LOC103859288,
LOC103870307, LOC103840607, LOC103863423, LOC103871034, LOC103839604, LOC103835444, LOC103831409, LOC103841706, LOC103833891, LOC103842690, LOC103849665, LOC103851450, LOC103837571, LOC103875430, LOC103843518, LOC103872338, LOC103851210, LOC103860268, LOC103837738, LOC103873839, LOC103855136, LOC103834111, LOC103870261, LOC103859270, LOC103833701,
LOC103853413, LOC103847151, LOC103859796, LOC103846476, LOC103834389, LOC103855911, LOC103837007, LOC103853903, LOC103828592, LOC103833946, LOC103841233, LOC103836205, LOC103860155, LOC103868618, LOC103843146, LOC103863427, LOC103863245, LOC103863425, LOC103854982, LOC103842167, LOC103839321, LOC103845706, LOC103859413, LOC103834625, LOC103844062,
LOC103873088, LOC103870533, LOC103871418, LOC103831699, LOC103847236, LOC103869362, LOC103855039, LOC103859954, LOC103850356, LOC103837176, LOC103830938, LOC103873001, LOC103842183, LOC103864199, LOC103838079, LOC103833670, LOC103871747, LOC103829338, LOC103829334, LOC103855882, LOC103865704, LOC103860907, LOC103828142, LOC103827600, LOC103838686,
LOC103858799, LOC103835155, LOC103871591, LOC103867948, LOC103842177, LOC103870140, LOC103872226, LOC103832772, LOC103835165, LOC103868558, LOC103846909, LOC103872539, LOC103870207, LOC103856080, LOC103829111, LOC103863591, LOC103835739, LOC103833686, LOC103836490, LOC103869034, LOC103829087, LOC103831756, LOC103869796, LOC103830590, LOC103852968,
LOC103834443, LOC103849638, LOC103836005, LOC103837654, LOC103863134, LOC103868431, LOC103853789, LOC103841030, LOC103861118, LOC103844997, LOC103866106, LOC103837466, LOC103851424, LOC103875172, LOC103871228, LOC103867443, LOC103846757, LOC103869694, LOC103833834, LOC103858112, LOC103829200, LOC103841624, LOC103834838, LOC103829546, LOC103847087,
LOC103848914, LOC103863920, LOC103857361, LOC103857520, LOC103861600, LOC103835398, LOC103835397, LOC103869435, LOC103867867, LOC103836282, LOC103828836, LOC103850226, LOC103864295, LOC103836977, LOC103857200, LOC103833482, LOC103830504, LOC103836862, LOC103865531, LOC103865395, LOC103865559, LOC103831575, LOC103867816, LOC103866742, LOC103842306,
LOC103865542, TRNAT-CGU, LOC103873870, LOC103843752, LOC103843447, LOC103865438, LOC103829701, LOC103846898, LOC103838115, LOC103862010, LOC103859322, LOC103873553, LOC103839366, LOC103834800, LOC103845700, LOC103830832, LOC103857554, LOC103856889, LOC103842904, LOC103871371, LOC103844234, LOC103853469, LOC103866607, LOC103859293, LOC103855818,
LOC103828407, LOC103864256, LOC103845003, LOC103843217, LOC103837370, LOC103850931, TRNAR-CCU, LOC103828555, LOC103833431, LOC103830559, LOC103873515, LOC103872970, LOC103847417, LOC103860540, LOC103858779, LOC103865883, LOC103873921, LOC103872548, TRNAK-UUU, LOC103846520, LOC103873188, LOC103833578, LOC103873517, LOC103852638, LOC103872118,
LOC103837503, LOC103846579, LOC103836703, LOC103842846, TRNAR-UCG, LOC103834396, LOC103855447, LOC103868982, LOC103829469, LOC103839067, LOC103870675, LOC103848074, LOC103869449, LOC103829116, LOC103852450, LOC103850402, LOC103872447, LOC103868608, LOC103839511, LOC103837477, LOC103847690, LOC103837315, LOC103869852, LOC103840509, LOC103875055,
LOC103850953, LOC103828924, LOC103829455, LOC103874059, LOC103871554, LOC103854470, LOC103840996, LOC103871426
